A KEGG organism pathway
Organism: Gemmata sp. SH-PL17 (Prokaryotes > Bacteria > Planctomycetota > Gemmata)
Derived from the reference map by orthology, which does not show that the pathway is active here.

[Reaction sequence 1]
1. D-Glucose 1-phosphate => dTDP-glucose. dTTP + D-Glucose 1-phosphate <=> Diphosphate + dTDP-glucose (R02328, EC 2.7.7.24). Catalysed by glucose-1-phosphate thymidylyltransferase: rmlA (VT84_02705).
2. dTDP-glucose => dTDP-4-oxo-6-deoxy-D-glucose. dTDP-glucose <=> dTDP-4-oxo-6-deoxy-D-glucose + H2O (R06513, EC 4.2.1.46). Catalysed by dTDP-glucose 4,6-dehydratase: strE (VT84_02710), VT84_00035, rmlB (VT84_14595).
3. dTDP-4-oxo-6-deoxy-D-glucose <=> dTDP-4-dehydro-beta-L-rhamnose (R06514, EC 5.1.3.13). Catalysed by dTDP-4-dehydrorhamnose 3,5-epimerase: rfbC (VT84_07865), VT84_19540.
4. dTDP-4-dehydro-beta-L-rhamnose => dTDP-L-rhamnose. dTDP-L-rhamnose + NADP+ <=> dTDP-4-dehydro-beta-L-rhamnose + NADPH + H+ (R02777, EC 1.1.1.133). Catalysed by dTDP-4-dehydrorhamnose reductase: rmlD (VT84_21680).

[Further reactions]
D-Glucose 1-phosphate <=> D-Glucose 6-phosphate (R08639, EC 5.4.2.2). Catalysed by phosphoglucomutase: pgm_1 (VT84_17375), pgm_2 (VT84_25525), pgcA (VT84_18990).
D-Glucose 6-phosphate <=> 1D-myo-Inositol 3-phosphate (R07324, EC 5.5.1.4). Catalysed by myo-inositol-1-phosphate synthase: ino1 (VT84_28015).
1D-myo-Inositol 3-phosphate => myo-Inositol. 1D-myo-Inositol 3-phosphate + H2O <=> myo-Inositol + Orthophosphate (R01187, EC 3.1.3.25). Catalysed by myo-inositol-1(or 4)-monophosphatase: suhB_2 (VT84_35510).
myo-Inositol => 2,4,6/3,5-Pentahydroxycyclohexanone. myo-Inositol + NAD+ <=> 2,4,6/3,5-Pentahydroxycyclohexanone + NADH + H+ (R01183, EC 1.1.1.18). Catalysed by myo-inositol 2-dehydrogenase / D-chiro-inositol 1-dehydrogenase: iolG_6 (VT84_09755), idhA (VT84_16670).
D-Glucose => D-Glucose 6-phosphate. ATP + D-Glucose <=> ADP + D-Glucose 6-phosphate (R00299, EC 2.7.1.2). Catalysed by glucokinase: glcK_2 (VT84_10170), glcK_1 (VT84_04035), gmuE (VT84_10155).

Name of this pathway: Streptomycin biosynthesis - Gemmata sp. SH-PL17
KEGG pathway ges00521
Class: Metabolism > Biosynthesis of other secondary metabolites

[Modules complete in this genome]
dTDP-L-Rha biosynthesis, Glc-1P => dTDP-L-Rha (M00793)
